Organism: Shewanella pealeana ATCC 700345. Proteins placed by automatic annotation (unreviewed entries).

Member: phosphatidylglycerol--prolipoprotein diacylglyceryl transferase (EC 2.5.1.145). Genes: lgt (Spea_0976, A8H166)
  L-cysteinyl-[prolipoprotein] + a 1,2-diacyl-sn-glycero-3-phospho-(1'-sn-glycerol) = an S-1,2-diacyl-sn-glyceryl-L-cysteinyl-[prolipoprotein] + sn-glycerol 1-phosphate + H(+) [RHEA:56712]

Pathway: lipoprotein biosynthesis (diacylglyceryl transfer) (protein modification) in Shewanella pealeana ATCC 700345.
